Organism: Physcomitrium patens
Source: MapMan bin assignment (MapMan 3, cosmoss V1.6)
Further genes annotated only to more specific terms: 320

Genes assigned to this bin (2):
- Pp1s28_350V6.1
- Pp1s69_160V6.1

MapMan bin: cell wall
Identifier: 10
Child terms with annotated genes: cell wall > precursor synthesis (92); cell wall > cellulose synthesis (37); cell wall > hemicellulose synthesis (30); cell wall > pectin synthesis (4); cell wall > cell wall proteins (28); cell wall > degradation (76); cell wall > modification (30); cell wall > pectin*esterases (23)
